Purine salvage in Solibacillus silvestris StLB046

Genome GCF_000271325.1 (Bacilli); 3 of 5 orthologous groups present.

- DeoD, Purine-nucleoside phosphorylase (COG0813; EC 2.4.2.1): SSIL_RS10980 (WP_008407287.1, 235 aa)
- Apt, Adenine/guanine phosphoribosyltransferases (COG0503; EC 2.4.2.7): SSIL_RS00270 (WP_014822300.1, 277 aa), SSIL_RS07975 (WP_008407673.1, 170 aa), SSIL_RS18970 (WP_014824940.1, 190 aa)
- HptA, Hypoxanthine-guanine phosphoribosyltransferase (COG0634; EC 2.4.2.8): SSIL_RS00150 (WP_008408259.1, 180 aa)
Not found in this genome: XapA (COG0005), Hpt1 (COG2236)
